UMP biosynthesis via salvage pathway in Mannheimia bovis

Class: Pyrimidine metabolism. Proteins placed by automatic annotation (unreviewed entries).

Sub-pathway: UMP from uridine
Step 1 of 1: uridine/cytidine kinase (EC 2.7.1.48). Genes: udk (ICJ55_06245, A0A7H1C063)
  cytidine + ATP = CMP + ADP + H(+) [RHEA:24674]
  uridine + ATP = UMP + ADP + H(+) [RHEA:16825]

Sub-pathway: uracil from uridine (phosphorylase route)
Step 1 of 1: uridine phosphorylase (EC 2.4.2.3); pyrimidine-nucleoside phosphorylase (EC 2.4.2.2). Genes: udp (ICJ55_02335, A0A7H1C3R1)
  uridine + phosphate = alpha-D-ribose 1-phosphate + uracil [RHEA:24388]

Sub-pathway: UMP from uracil
Step 1 of 1: uracil phosphoribosyltransferase (EC 2.4.2.9). Genes: upp (ICJ55_09110, A0A7H1C1N5)
  UMP + diphosphate = 5-phospho-alpha-D-ribose 1-diphosphate + uracil [RHEA:13017]
